Steroid degradation - Streptococcus dysgalactiae subsp. equisimilis RE378
KEGG pathway sda00984
Organism: Streptococcus dysgalactiae subsp. equisimilis RE378 (Prokaryotes > Bacteria > Bacilli > Streptococcus)
Derived from the reference map by orthology, which does not show that the pathway is active here.
Class: Metabolism > Xenobiotics biodegradation and metabolism

Reactions
* 3-[(3aS,4S,5R,7aS)-5-Hydroxy-7a-methyl-1-oxooctahydro-1H-inden-4-yl]-3-oxopropanoyl-CoA => Acetyl-CoA + (3aS,4S,5R,7aS)-5-Hydroxy-7a-methyl-1-oxooctahydro-1H-indene-4-carboxyl-CoA. 3-[(3aS,4S,5R,7aS)-5-Hydroxy-7a-methyl-1-oxooctahydro-1H-inden-4-yl]-3-oxopropanoyl-CoA + CoA <=> (3aS,4S,5R,7aS)-5-Hydroxy-7a-methyl-1-oxooctahydro-1H-indene-4-carboxyl-CoA + Acetyl-CoA (R13479, EC 2.3.1.16). Catalysed by acetyl-CoA acyltransferase: GGS_1464.
* 9-Carboxy-6-methyl-3,7-dioxononanoyl-CoA => Acetyl-CoA + 7-Carboxy-4-methyl-5-oxoheptanoyl-CoA. 9-Carboxy-6-methyl-3,7-dioxononanoyl-CoA + CoA <=> 7-Carboxy-4-methyl-5-oxoheptanoyl-CoA + Acetyl-CoA (R13483, EC 2.3.1.16). Catalysed by acetyl-CoA acyltransferase: GGS_1464.
* 3,24-Dioxocholest-4-en-26-oyl-CoA => Propanoyl-CoA + 3-Oxochol-4-en-24-oyl-CoA. 3,24-Dioxocholest-4-en-26-oyl-CoA + CoA <=> 3-Oxochol-4-en-24-oyl-CoA + Propanoyl-CoA (R13467, EC 2.3.1.16). Catalysed by acetyl-CoA acyltransferase: GGS_1464.
* 3,22-Dioxochol-4-en-24-oyl-CoA => Acetyl-CoA + 3-Oxopregnene-20-carboxyl-CoA. 3,22-Dioxochol-4-en-24-oyl-CoA + CoA <=> 3-Oxopregnene-20-carboxyl-CoA + Acetyl-CoA (R13471, EC 2.3.1.16). Catalysed by acetyl-CoA acyltransferase: GGS_1464.
